geranyl diphosphate biosynthesis

Organism: Rosa chinensis
Source: RchinensisCyc enzyme list, placed on PMN pathways by enzyme name (computationally predicted pathway/genome database)

Reactions in order:
1. prenyl diphosphate + 3-methylbut-3-en-1-yl diphosphate => geranyl diphosphate + diphosphate (EC 2.5.1.1; GPPSYN-RXN)
   enzyme: geranyl diphosphate synthase, encoded by RcHm_v2.0_Chr5g0000321, RcHm_v2.0_Chr5g0013331, RcHm_v2.0_Chr5g0014811, RcHm_v2.0_Chr5g0014891

Genes (4): RcHm_v2.0_Chr5g0000321, RcHm_v2.0_Chr5g0013331, RcHm_v2.0_Chr5g0014811, RcHm_v2.0_Chr5g0014891

Identifier: PWY-5122
Synonyms: GPP biosynthesis
Pathway class: All-trans Polyprenyl Diphosphate Biosynthesis
Linked pathways: 3-methylbut-3-en-1-yl diphosphate -> methylerythritol phosphate pathway I
Evidence in the reference record: experimental

Summary (from the reference record of this pathway):
General Information: geranyl diphosphate (geranyl pyrophosphate, GPP) is the universal precursor of several classes of compounds, including the monoterpenes, a diverse group of compounds crucial for numerous biological roles. In plants monoterpenes are involved in defence against herbivores and pathogens, allelopathic interactions and pollination. Monoterpenes are also amongst the most important constituents of flavorings and fragrances for human consumption and can serve as therapeutic agents in human medicine (for review see [PMID 11069698]). GPP is produced by geranyl pyrophosphate synthases which catalyze the condensation of 3-methylbut-3-en-1-yl diphosphate (isopentenyl pyrophosphate, IPP) with prenyl diphosphate (dimethylallyl pyrophosphate, DMAPP) following a head-to-tail mechanism. In plants GPP is synthesized in plastids; IPP and DMAPP originate from the methylerythritol phosphate pathway I.
